# Cationic antimicrobial peptide (CAMP) resistance - Enterobacter pseudoroggenkampii
KEGG pathway epu01503
Organism: Enterobacter pseudoroggenkampii (Prokaryotes > Bacteria > Enterobacteria > Enterobacter)
Projected from a reference pathway through KEGG orthologs, so not all of it need apply to this organism.
Class: Human Diseases > Drug resistance: antimicrobial

## Interactions and regulation (reference wiring, genes placed by orthology)
* C18G peptide activates phoQ.
* phoQ activates phoP.
* phoP induces expression of pagP, arnB, arnC, arnA, arnD, arnT, arnE and arnF.
* pmrB activates pmrA.
* pmrA induces expression of arnB, arnC, arnA, arnD, arnT, arnE, arnF and eptA.
* sapA binds sapB.
* sapD binds sapB.
* sapF binds sapC.
* nlpE activates cpxA.
* cpxA activates cpxR.
* cpxR induces expression of amiA/amiC/amiB, QVH39_08840 [ldtA_B_C_E], degP, dsbA, ppiA and marA.
* marA induces expression of acrA, acrB/QVH39_05505 [acrB] and tolC.
* acrA binds acrB/QVH39_05505 [acrB].
* The complex of acrA + acrB/QVH39_05505 [acrB] binds tolC.
* lpxA activates KDO2-lipid A.
* QVH39_07855 [dltD] binds QVH39_07850 [dltB].
* QVH39_07840 [dltC] binds D-Alanine.

## Genes
* phoQ (QVH39_08925): two-component system sensor histidine kinase PhoQ [K07637; EC 2.7.13.3]
* phoP (QVH39_08930): two-component system response regulator PhoP [K07660]
* eptB (QVH39_00950): kdo(2)-lipid A phosphoethanolamine 7''-transferase [K12975; EC 2.7.8.42]
* pagP (QVH39_05980): lipid IV(A) palmitoyltransferase PagP [K12973; EC 2.3.1.251]
* arnB (QVH39_21835): UDP-4-amino-4-deoxy-L-arabinose aminotransferase [K07806; EC 2.6.1.87]
* arnC (QVH39_21830): undecaprenyl-phosphate 4-deoxy-4-formamido-L-arabinose transferase [K10012; EC 2.4.2.53]
* arnA (QVH39_21825): bifunctional UDP-4-amino-4-deoxy-L-arabinose formyltransferase/UDP-glucuronic acid oxidase ArnA [K10011; EC 2.1.2.13, 1.1.1.305]
* arnD (QVH39_21820): 4-deoxy-4-formamido-L-arabinose-phosphoundecaprenol deformylase [K13014; EC 3.5.1.-]
* arnT (QVH39_21815): lipid IV(A) 4-amino-4-deoxy-L-arabinosyltransferase [K07264; EC 2.4.2.43]
* arnE (QVH39_21810): 4-amino-4-deoxy-L-arabinose-phosphoundecaprenol flippase subunit ArnE [K12962]
* arnF (QVH39_21805): 4-amino-4-deoxy-L-arabinose-phosphoundecaprenol flippase subunit ArnF [K12963]
* pmrB (QVH39_20555): two-component system sensor histidine kinase PmrB [K07643; EC 2.7.13.3]
* pmrA (QVH39_20550): two-component system response regulator PmrA [K07771]
* eptA (QVH39_09785): phosphoethanolamine transferase EptA [K03760; EC 2.7.8.43]
* sapA (QVH39_12935): ABC transporter substrate-binding protein SapA [K19226]
* sapB (QVH39_12940): putrescine export ABC transporter permease SapB [K19227]
* sapC (QVH39_12945): putrescine export ABC transporter permease SapC [K19228]
* sapD (QVH39_12950): putrescine export ABC transporter ATP-binding protein SapD [K19229]
* sapF (QVH39_12955): putrescine export ABC transporter ATP-binding protein SapF [K19230]
* nlpE (QVH39_04095): envelope stress response activation lipoprotein NlpE [K06079]
* cpxA (QVH39_22755): envelope stress sensor histidine kinase CpxA [K07640; EC 2.7.13.3]
* cpxR (QVH39_22750): envelope stress response regulator transcription factor CpxR [K07662]
* amiA (QVH39_16775): N-acetylmuramoyl-L-alanine amidase AmiA [K01448; EC 3.5.1.28]
* amiC (QVH39_18750): N-acetylmuramoyl-L-alanine amidase AmiC [K01448; EC 3.5.1.28]
* amiB (QVH39_02005): N-acetylmuramoyl-L-alanine amidase AmiB [K01448; EC 3.5.1.28]
* QVH39_08840: L,D-transpeptidase family protein [K19236]
* degP (QVH39_03945): serine endoprotease DegP [K04771; EC 3.4.21.107]
* dsbA (QVH39_22935): thiol:disulfide interchange protein DsbA [K03673; EC 1.8.4.15]
* ppiA (QVH39_21425): peptidylprolyl isomerase A [K03767; EC 5.2.1.8]
* marA (QVH39_11405): MDR efflux pump AcrAB transcriptional activator MarA [K13632]
* acrA (QVH39_05065): multidrug efflux RND transporter periplasmic adaptor subunit AcrA [K03585]
* acrB (QVH39_05060): multidrug efflux RND transporter permease subunit AcrB [K18138]
* QVH39_05505: efflux RND transporter permease subunit [K18138]
* tolC (QVH39_19700): outer membrane channel protein TolC [K12340]
* lpxA (QVH39_04035): acyl-ACP--UDP-N-acetylglucosamine O-acyltransferase [K00677; EC 2.3.1.129]
* QVH39_07845: AMP-binding protein [K03367; EC 6.1.1.13]
* QVH39_07850: MBOAT family O-acyltransferase [K03739]
* QVH39_07840: acyl carrier protein [K14188; EC 6.1.1.13]
* QVH39_07855: D-alanyl-lipoteichoic acid biosynthesis protein DltD [K03740]
